Organism: Marchantia polymorpha
Source: MapMan bin assignment (PLAZA 5.0)

Genes assigned to this bin (1):
- Mapoly0098s0023

MapMan bin: Cytoskeleton organisation > microtubular network > microtubule Tubulin heterodimer formation > Augmin gamma-Tubulin Ring Complex recruiting complex > component AUG3
Identifier: 20.1.2.2.3
Parent bin: Cytoskeleton organisation > microtubular network > microtubule Tubulin heterodimer formation > Augmin gamma-Tubulin Ring Complex recruiting complex
